One subsystem of EMBL GEMs Sphingomonas soli NBRC 100801, a genome-scale metabolic model of Sphingomonas soli NBRC 100801: 55 reactions and 30 genes.
The model file names no subsystems; reactions are grouped by the subsystem or pathway that their identifiers have in BiGG, VMH, KEGG or MetaCyc, so a group may be only a fragment of its pathway.

1. Acyl-CoA dehydrogenase (butanoyl-CoA), EC 1.3.99.3
   Butanoyl-CoA + FAD <-> Crotonoyl-CoA + FADH2  (cytosol)
   Genes: WP_066794706.1 or WP_066794709.1 or WP_066795291.1 or WP_066796677.1 or WP_066798475.1 or WP_066799456.1

2. 3-hydroxyacyl-CoA dehydratase (3-hydroxybutanoyl-CoA), EC 4.2.1.55
   (S)-3-Hydroxybutanoyl-CoA <-> Crotonoyl-CoA + H2O  (cytosol)
   Genes: WP_066794712.1 or WP_066795688.1 or WP_066797725.1 or WP_066799556.1 or WP_066800843.1 or WP_066801444.1

3. Acyl-CoA dehydrogenase (hexanoyl-CoA), EC 1.3.99.3
   FAD + Hexanoyl-CoA (n-C6:0CoA) <-> FADH2 + Trans-Hex-2-enoyl-CoA  (cytosol)
   Genes: WP_066794706.1 or WP_066794709.1 or WP_066795291.1 or WP_066796677.1 or WP_066798475.1 or WP_066799456.1

4. 3-hydroxyacyl-CoA dehydratase (3-hydroxyhexanoyl-CoA), EC 4.2.1.74
   (S)-3-Hydroxyhexanoyl-CoA <-> H2O + Trans-Hex-2-enoyl-CoA  (cytosol)
   Genes: WP_066794712.1 or WP_066797725.1 or WP_066799556.1 or WP_066800843.1 or WP_066801444.1

5. Acyl-CoA dehydrogenase (octanoyl-CoA), EC 1.3.99.3
   FAD + Octanoyl-CoA (n-C8:0CoA) <-> FADH2 + Trans-Oct-2-enoyl-CoA  (cytosol)
   Genes: WP_066794706.1 or WP_066794709.1 or WP_066795291.1 or WP_066796677.1 or WP_066798475.1

6. 3-hydroxyacyl-CoA dehydratase (3-hydroxyoctanoyl-CoA), EC 4.2.1.74
   (S)-3-Hydroxyoctanoyl-CoA <-> H2O + Trans-Oct-2-enoyl-CoA  (cytosol)
   Genes: WP_066794712.1 or WP_066797725.1 or WP_066799556.1 or WP_066800843.1 or WP_066801444.1

7. Acyl-CoA dehydrogenase (dodecanoyl-CoA), EC 1.3.99.3
   Dodecanoyl-CoA (n-C12:0CoA) + FAD -> Trans-Dodec-2-enoyl-CoA + FADH2  (cytosol)
   Genes: WP_066794706.1 or WP_066794709.1 or WP_066795291.1 or WP_066796677.1 or WP_066798475.1

8. 3-hydroxyacyl-CoA dehydratase (3-hydroxydodecanoyl-CoA), EC 4.2.1.74
   (S)-3-Hydroxydodecanoyl-CoA <-> Trans-Dodec-2-enoyl-CoA + H2O  (cytosol)
   Genes: WP_066794712.1 or WP_066797725.1 or WP_066799556.1 or WP_066800843.1 or WP_066801444.1

9. Acyl-CoA dehydrogenase (tetradecanoyl-CoA), EC 1.3.99.3
   FAD + Tetradecanoyl-CoA (n-C14:0CoA) <-> FADH2 + Trans-Tetradec-2-enoyl-CoA  (cytosol)
   Genes: WP_066794706.1 or WP_066794709.1 or WP_066795291.1 or WP_066796677.1 or WP_066798475.1

10. 3-cis-2-trans-enoyl-CoA isomerase, EC 5.3.3.8
   Tetradecenoyl-CoA (n-C14:1CoA) <-> Trans-Tetradec-2-enoyl-CoA  (cytosol)
   Genes: WP_066794712.1 or WP_066799527.1 or WP_066799556.1 or WP_066800843.1 or WP_066801444.1

11. 3-hydroxyacyl-CoA dehydratase (3-hydroxytetradecanoyl-CoA), EC 4.2.1.74
   (S)-3-Hydroxytetradecanoyl-CoA <-> H2O + Trans-Tetradec-2-enoyl-CoA  (cytosol)
   Genes: WP_066794712.1 or WP_066797725.1 or WP_066799556.1 or WP_066800843.1 or WP_066801444.1

12. Acyl-CoA dehydrogenase (octadecanoyl-CoA)
   FAD + Stearoyl-CoA (n-C18:0CoA) <-> FADH2 + Trans-Octadec-2-enoyl-CoA  (cytosol)
   Genes: WP_066794706.1 or WP_066794709.1 or WP_066795291.1 or WP_066796677.1 or WP_066798475.1

13. 3-cis-2-trans-enoyl-CoA isomerase, EC 5.3.3.8
   Octadecenoyl-CoA (n-C18:1CoA) <-> Trans-Octadec-2-enoyl-CoA  (cytosol)
   Genes: WP_066794712.1 or WP_066799527.1 or WP_066799556.1 or WP_066800843.1 or WP_066801444.1

14. 3-hydroxyacyl-CoA dehydratase (3-hydroxyoctadecanoyl-CoA), EC 4.2.1.134
   (S)-3-Hydroxyoctadecanoyl-CoA <-> H2O + Trans-Octadec-2-enoyl-CoA  (cytosol)
   Genes: WP_066794712.1 or WP_066799556.1 or WP_066800843.1 or WP_066801444.1

15. 3-cis-2-trans-enoyl-CoA isomerase, EC 5.3.3.8
   Hexadecenoyl-CoA (n-C16:1CoA) <-> Trans-Hexadec-2-enoyl-CoA  (cytosol)
   Genes: WP_066794712.1 or WP_066799527.1 or WP_066799556.1 or WP_066800843.1 or WP_066801444.1

16. Acyl-CoA dehydrogenase (hexadecanoyl-CoA), EC 1.3.99.3
   FAD + Palmitoyl-CoA (n-C16:0CoA) <-> FADH2 + Trans-Hexadec-2-enoyl-CoA  (cytosol)
   Genes: WP_066794706.1 or WP_066794709.1 or WP_066795291.1 or WP_066796677.1 or WP_066798475.1

17. 3-hydroxyacyl-CoA dehydratase (3-hydroxyhexadecanoyl-CoA), EC 4.2.1.74
   (S)-3-Hydroxyhexadecanoyl-CoA <-> H2O + Trans-Hexadec-2-enoyl-CoA  (cytosol)
   Genes: WP_066794712.1 or WP_066797725.1 or WP_066799556.1 or WP_066800843.1 or WP_066801444.1

18. Phosphatidic acid synthase (Ecoli)
   Glycerol 3-phosphate + 0.14 Cis-hexadec-9-enoyl-[acyl-carrier protein] (n-C16:1) + 0.04 Myristoyl-ACP (n-C14:0ACP) + Cis-octadec-11-enoyl-[acyl-carrier protein] (n-C18:1) + 0.72 Palmitoyl-ACP (n-C16:0ACP) + 0.1 Cis-tetradec-7-enoyl-[acyl-carrier protein] (n-C14:1) -> 2 Acyl carrier protein + 0.02 Phosphatidate (E.coli)  (cytosol)

19. Acetyl-CoA ACP transacylase, EC 2.3.1.86
   Acyl carrier protein + Acetyl-CoA <-> Acetyl-ACP + CoA  (cytosol)
   Genes: WP_066795806.1 or WP_066798095.1 or (WP_066795809.1 and WP_066798095.1)

20. Beta-ketoacyl-ACP synthase, EC 2.3.1.86
   Acetyl-ACP + H+ + Malonyl-[acyl-carrier protein] -> Acyl carrier protein + Acetoacetyl-ACP + CO2  (cytosol)
   Genes: WP_066795806.1 or WP_066798095.1

21. Malonyl-CoA-ACP transacylase, EC 2.3.1.86
   Acyl carrier protein + Malonyl-CoA <-> CoA + Malonyl-[acyl-carrier protein]  (cytosol)
   Genes: WP_066795818.1

22. Beta-ketoacyl-ACP synthase (2), EC 2.3.1.180
   Acetyl-CoA + H+ + Malonyl-[acyl-carrier protein] -> Acetoacetyl-ACP + CO2 + CoA  (cytosol)
   Genes: WP_066795806.1 or WP_066798095.1

23. 3-hydroxy-myristoyl-ACP synthesis
   Dodecanoyl-ACP (n-C12:0ACP) + 2 H+ + Malonyl-[acyl-carrier protein] + NADPH -> (R)-3-Hydroxytetradecanoyl-[acyl-carrier protein] + Acyl carrier protein + CO2 + NADP+  (cytosol)
   Genes: WP_066795806.1 and WP_066795815.1

24. Malonyl-ACP decarboxylase, EC 4.1.1.87
   H+ + Malonyl-[acyl-carrier protein] -> Acetyl-ACP + CO2  (cytosol)
   Genes: WP_066795806.1 or WP_066798095.1

25. CDP-Diacylglycerol synthetase (Ecoli)
   CTP + H+ + 0.02 Phosphatidate (E.coli) <-> Diphosphate + 0.02 CDPdiacylglycerol (E coli)  (cytosol)
   Genes: WP_083942830.1

26. Phosphatidylserine syntase (Ecoli)
   L-Serine + 0.02 CDPdiacylglycerol (E coli) <-> CMP + H+ + 0.02 Phosphatidylserine (Ecoli)  (cytosol)

27. Phosphatidylserine decarboxylase (Ecoli), EC 4.1.1.65
   H+ + 0.02 Phosphatidylserine (Ecoli) -> CO2 + 0.02 Phosphatidylethanolamine (ecoli)  (cytosol)

28. Acetyl-CoA C-acetyltransferase, EC 2.3.1.9
   2 Acetyl-CoA <-> Acetoacetyl-CoA + CoA  (cytosol)
   Genes: WP_066797436.1 or WP_066798478.1 or WP_066798487.1 or WP_066801267.1

29. 3-hydroxyacyl-CoA dehydrogenase (acetoacetyl-CoA), EC 1.1.1.35
   Acetoacetyl-CoA + H+ + NADH <-> (S)-3-Hydroxybutanoyl-CoA + NAD+  (cytosol)
   Genes: WP_066794712.1 or WP_066799365.1

30. 3-hydroxyacyl-CoA dehydrogenase (acetoacetyl-CoA), EC 1.1.1.35
   (S)-3-Hydroxybutanoyl-CoA + NAD+ -> Acetoacetyl-CoA + H+ + NADH  (cytosol)
   Genes: WP_066794712.1 or WP_066798476.1 or WP_066799527.1

31. 3-ketoacyl-CoA thiolase, EC 2.3.1.9
   Acetoacetyl-CoA + CoA -> 2 Acetyl-CoA  (cytosol)
   Genes: WP_066794433.1 or WP_066798478.1

32. Acetyl-CoA C-acyltransferase (butanoyl-CoA) (r), EC 2.3.1.9
   Acetyl-CoA + Butanoyl-CoA <-> 3-Oxohexanoyl-CoA + CoA  (cytosol)
   Genes: WP_066798478.1 or WP_066801267.1

33. 3-hydroxyacyl-CoA dehydrogenase (3-oxohexanoyl-CoA), EC 1.1.1.35
   3-Oxohexanoyl-CoA + H+ + NADH <-> (S)-3-Hydroxyhexanoyl-CoA + NAD+  (cytosol)
   Genes: WP_066794712.1 or WP_066799365.1

34. 3-hydroxyacyl-CoA dehydrogenase (3-oxohexanoyl-CoA), EC 1.1.1.35
   (S)-3-Hydroxyhexanoyl-CoA + NAD+ -> 3-Oxohexanoyl-CoA + H+ + NADH  (cytosol)
   Genes: WP_066794712.1 or WP_066798476.1 or WP_066799527.1

35. Acetyl-CoA C-acyltransferase (hexanoyl-CoA) (r), EC 2.3.1.9
   Acetyl-CoA + Hexanoyl-CoA (n-C6:0CoA) <-> 3-Oxooctanoyl-CoA + CoA  (cytosol)
   Genes: WP_066798478.1

36. 3-hydroxyacyl-CoA dehydrogenase (3-oxooctanoyl-CoA), EC 1.1.1.35
   3-Oxooctanoyl-CoA + H+ + NADH <-> (S)-3-Hydroxyoctanoyl-CoA + NAD+  (cytosol)
   Genes: WP_066794712.1 or WP_066799365.1

37. 3-hydroxyacyl-CoA dehydrogenase (3-oxooctanoyl-CoA), EC 1.1.1.35
   (S)-3-Hydroxyoctanoyl-CoA + NAD+ -> 3-Oxooctanoyl-CoA + H+ + NADH  (cytosol)
   Genes: WP_066794712.1 or WP_066798476.1 or WP_066799527.1

38. Acetyl-CoA C-acyltransferase (octanoyl-CoA) (r), EC 2.3.1.9
   Acetyl-CoA + Octanoyl-CoA (n-C8:0CoA) <-> 3-Oxodecanoyl-CoA + CoA  (cytosol)
   Genes: WP_066798478.1

39. 3-hydroxyacyl-CoA dehydrogenase (3-oxodecanoyl-CoA), EC 1.1.1.35
   3-Oxodecanoyl-CoA + H+ + NADH <-> (S)-3-Hydroxydecanoyl-CoA + NAD+  (cytosol)
   Genes: WP_066794712.1 or WP_066799365.1

40. 3-hydroxyacyl-CoA dehydratase (3-hydroxydecanoyl-CoA), EC 4.2.1.74
   (S)-3-Hydroxydecanoyl-CoA <-> Trans-Dec-2-enoyl-CoA + H2O  (cytosol)
   Genes: WP_066794712.1 or WP_066797725.1 or WP_066799556.1 or WP_066800843.1 or WP_066801444.1

41. Acyl-CoA dehydrogenase (decanoyl-CoA), EC 1.3.99.3
   Decanoyl-CoA (n-C10:0CoA) + FAD <-> Trans-Dec-2-enoyl-CoA + FADH2  (cytosol)
   Genes: WP_066794706.1 or WP_066794709.1 or WP_066795291.1 or WP_066796677.1 or WP_066798475.1

42. 3-hydroxyacyl-CoA dehydrogenase (3-oxodecanoyl-CoA), EC 1.1.1.35
   (S)-3-Hydroxydecanoyl-CoA + NAD+ -> 3-Oxodecanoyl-CoA + H+ + NADH  (cytosol)
   Genes: WP_066794712.1 or WP_066798476.1 or WP_066799527.1

43. Acetyl-CoA C-acyltransferase (dodecanoyl-CoA) (r), EC 2.3.1.9
   Acetyl-CoA + Dodecanoyl-CoA (n-C12:0CoA) <-> 3-Oxotetradecanoyl-CoA + CoA  (cytosol)
   Genes: WP_066798478.1

44. 3-hydroxyacyl-CoA dehydrogenase (3-oxotetradecanoyl-CoA), EC 1.1.1.35
   3-Oxotetradecanoyl-CoA + H+ + NADH <-> (S)-3-Hydroxytetradecanoyl-CoA + NAD+  (cytosol)
   Genes: WP_066794712.1 or WP_066799365.1

45. 3-hydroxyacyl-CoA dehydrogenase (3-oxotetradecanoyl-CoA), EC 1.1.1.35
   (S)-3-Hydroxytetradecanoyl-CoA + NAD+ -> 3-Oxotetradecanoyl-CoA + H+ + NADH  (cytosol)
   Genes: WP_066794712.1 or WP_066798476.1 or WP_066799527.1

46. Acetyl-CoA C-acyltransferase (tetradecanoyl-CoA) (r), EC 2.3.1.9
   Acetyl-CoA + Tetradecanoyl-CoA (n-C14:0CoA) <-> 3-Oxohexadecanoyl-CoA + CoA  (cytosol)
   Genes: WP_066798478.1

47. 3-hydroxyacyl-CoA dehydrogenase (3-oxohexadecanoyl-CoA), EC 1.1.1.35
   3-Oxohexadecanoyl-CoA + H+ + NADH <-> (S)-3-Hydroxyhexadecanoyl-CoA + NAD+  (cytosol)
   Genes: WP_066794712.1 or WP_066799365.1

48. 3-hydroxyacyl-CoA dehydrogenase (3-oxohexadecanoyl-CoA), EC 1.1.1.35
   (S)-3-Hydroxyhexadecanoyl-CoA + NAD+ -> 3-Oxohexadecanoyl-CoA + H+ + NADH  (cytosol)
   Genes: WP_066794712.1 or WP_066798476.1 or WP_066799527.1

49. Acetyl-CoA acyltransferase (hexadecanoyl-CoA), (r)
   3-Oxooctadecanoyl-CoA + CoA <-> Acetyl-CoA + Palmitoyl-CoA (n-C16:0CoA)  (cytosol)
   Genes: WP_066798478.1

50. Acetyl-CoA carboxylase, EC 6.4.1.2
   Acetyl-CoA + ATP + Bicarbonate -> ADP + H+ + Malonyl-CoA + Phosphate  (cytosol)
   Genes: WP_066793725.1 and WP_066795351.1 and WP_066796975.1 and WP_066796976.1

51. Acetyl-CoA C-acyltransferase (decanoyl-CoA) (r), EC 2.3.1.9
   3-Oxododecanoyl-CoA + CoA -> Acetyl-CoA + Decanoyl-CoA (n-C10:0CoA)  (cytosol)
   Genes: WP_066798478.1

52. 3-hydroxyacyl-CoA dehydrogenase (3-oxododecanoyl-CoA), EC 1.1.1.35
   3-Oxododecanoyl-CoA + H+ + NADH <-> (S)-3-Hydroxydodecanoyl-CoA + NAD+  (cytosol)
   Genes: WP_066794712.1 or WP_066799365.1

53. 3-hydroxyacyl-CoA dehydrogenase (3-oxododecanoyl-CoA), EC 1.1.1.35
   (S)-3-Hydroxydodecanoyl-CoA + NAD+ -> 3-Oxododecanoyl-CoA + H+ + NADH  (cytosol)
   Genes: WP_066794712.1 or WP_066798476.1 or WP_066799527.1

54. 3-hydroxyacyl-CoA dehydrogenase (3-oxooctadecanoyl-CoA), peroxisomal, EC 1.1.1.35
   3-Oxooctadecanoyl-CoA + H+ + NADH <-> (S)-3-Hydroxyoctadecanoyl-CoA + NAD+  (cytosol)
   Genes: WP_066794712.1 or WP_066799365.1

55. 3-hydroxyacyl-CoA dehydrogenase (3-oxooctadecanoyl-CoA), EC 1.1.1.35
   (S)-3-Hydroxyoctadecanoyl-CoA + NAD+ -> 3-Oxooctadecanoyl-CoA + H+ + NADH  (cytosol)
   Genes: WP_066794712.1 or WP_066799527.1

Subsystem: Membrane Lipid Metabolism